# Cytoskeleton organisation > microfilament network > actin polymerisation > SCAR/WAVE ARP2/3-activating complex > component PIROGI

Organism: Phyllostachys edulis
Source: MapMan bin assignment (PLAZA 5.0)

Genes assigned to this bin (2):
- PH02Gene03638
- PH02Gene45152

Identifier: 20.2.2.2.1
Parent bin: Cytoskeleton organisation > microfilament network > actin polymerisation > SCAR/WAVE ARP2/3-activating complex
